Enterobacter ludwigii 2024CK-01200
==================================

Carbohydrate-active enzymes of this genome, by CAZy family (locus or protein name [GenBank protein]).
Taxonomy ID: 299767
Lineage: cellular organisms; Bacteria; Pseudomonadati; Pseudomonadota; Gammaproteobacteria; Enterobacterales; Enterobacteriaceae; Enterobacter; Enterobacter cloacae complex
Glycoside Hydrolases (GH) in 80 proteins; GlycosylTransferases (GT) in 45 proteins; Polysaccharide Lyases (PL) in 1 proteins; Carbohydrate Esterases (CE) in 5 proteins; Carbohydrate-Binding Modules (CBM) in 14 proteins

GH1
  AB9N78_18665 [XHA56297.1]
  AB9N78_16800 [XHA55951.1]
  AB9N78_18810 (BglA) [XHA56323.1]
  AB9N78_00260 [XHA57158.1]
  AB9N78_07155 [XHA58434.1]
  AB9N78_18510 [XHA56267.1]
  AB9N78_18000 [XHA56170.1]
GH2
  AB9N78_04760 [XHA57988.1]
GH3
  AB9N78_09315 [XHA58840.1]
  AB9N78_15390 (BglX) [XHA55688.1]
  AB9N78_08620 (NagZ) [XHA58713.1]
GH4
  AB9N78_00100 [XHA57128.1]
  AB9N78_23240 [XHA59483.1]
  AB9N78_09085 [XHA58799.1]
  AB9N78_17015 [XHA55994.1]
GH5
  AB9N78_02520 [XHA57567.1]
GH5+CBM35
  AB9N78_18670 [XHA56298.1]
GH8
  AB9N78_21910 [XHA56905.1]
  AB9N78_21870 (BcsZ) [XHA59402.1]
GH13
  AB9N78_00790 [XHA57260.1]
  AB9N78_02265 (TreC) [XHA57527.1]
  AB9N78_11155 (TreY) [XHA59186.1]
  AB9N78_12045 [XHA55080.1]
  AB9N78_10705 [XHA59103.1]
  AB9N78_14155 (AmyA) [XHA55459.1]
GH18
  AB9N78_08925 [XHA58768.1]
GH18+CBM5+CBM5
  AB9N78_07520 [XHA58504.1]
GH19+CBM73
  AB9N78_07530 [XHA58506.1]
GH20
  AB9N78_02285 [XHA57530.1]
GH23
  AB9N78_17150 (MltF) [XHA56021.1]
  AB9N78_19125 (MltC) [XHA56383.1]
  AB9N78_13365 (EmtA) [XHA55318.1]
  AB9N78_07525 (IagB) [XHA58505.1]
  AB9N78_03015 (SltY) [XHA57659.1]
GH23+CBM50+CBM50
  AB9N78_04020 (MltD) [XHA57845.1]
GH24
  AB9N78_21805 (fragment) [XHA56886.1]
  AB9N78_11795 [XHA55034.1]
  AB9N78_05295 [XHA59270.1]
  AB9N78_19665 [XHA56485.1]
GH26
  AB9N78_08780 (fragment) [XHA58742.1]
  AB9N78_08785 (fragment) [XHA58743.1]
GH31
  AB9N78_00400 (YicI) [XHA57185.1]
  AB9N78_07180 [XHA58439.1]
  AB9N78_22750 [XHA57052.1]
GH32
  AB9N78_02475 [XHA57560.1]
  AB9N78_11255 [XHA59205.1]
  AB9N78_02465 [XHA57558.1]
GH36
  AB9N78_22645 [XHA57031.1]
  AB9N78_20020 [XHA56554.1]
GH37
  AB9N78_13345 [XHA55314.1]
  AB9N78_21790 [XHA56883.1]
GH38
  AB9N78_02245 [XHA57523.1]
  AB9N78_06695 (MngB) [XHA58349.1]
GH42
  AB9N78_08075 [XHA58610.1]
GH43
  AB9N78_03555 [XHA57761.1]
GH43+CBM91
  AB9N78_02360 [XHA57543.1]
GH53
  AB9N78_08070 [XHA58609.1]
GH65
  AB9N78_12010 [XHA55073.1]
GH73
  AB9N78_08485 (FlgJ) [XHA58687.1]
  AB9N78_14405 (FlgJ) [XHA55505.1]
GH77
  AB9N78_21305 (MalQ) [XHA56794.1]
GH88
  AB9N78_19355 [XHA56427.1]
GH102
  AB9N78_18375 (MltA) [XHA56244.1]
GH103
  AB9N78_17920 (MltB) [XHA56155.1]
GH105
  AB9N78_13795 [XHA55397.1]
GH127
  AB9N78_00720 [XHA57246.1]
GH154
  AB9N78_19365 [XHA56429.1]
GH186
  AB9N78_08330 (MdoG) [XHA58656.1]
  AB9N78_10770 [XHA59115.1]
GHnc
  AB9N78_00130 [XHA57134.1]
  AB9N78_23640 [XHA59550.1]
  AB9N78_00795 [XHA57261.1]
GT1
  AB9N78_12720 [XHA59331.1]
GT2
  AB9N78_21685 (ArnC) [XHA59396.1]
  AB9N78_00510 [XHA57206.1]
  AB9N78_14970 (WcaE) [XHA55610.1]
  AB9N78_14990 (WcaA) [XHA55614.1]
  AB9N78_21610 [XHA56853.1]
  AB9N78_19215 (PgaC) [XHA56399.1]
  AB9N78_14895 [XHA55596.1]
  AB9N78_00520 [XHA57208.1]
  AB9N78_08335 (MdoH) [XHA58657.1]
  AB9N78_12730 [XHA55207.1]
GT4
  AB9N78_00590 [XHA57222.1]
  AB9N78_14880 [XHA55593.1]
  AB9N78_14945 (WcaI) [XHA55606.1]
  AB9N78_14875 [XHA55592.1]
  AB9N78_14915 (WcaL) [XHA55600.1]
  AB9N78_00525 [XHA57209.1]
  AB9N78_00530 [XHA57210.1]
  AB9N78_14890 [XHA55595.1]
GT5
  AB9N78_21345 (GlgA) [XHA56802.1]
GT9
  AB9N78_00560 (RfaC) [XHA57216.1]
  AB9N78_00565 (RfaF) [XHA57217.1]
  AB9N78_00535 (RfaQ) [XHA57211.1]
GT19
  AB9N78_03870 (LpxB) [XHA57821.1]
GT20
  AB9N78_13915 (OtsA) [XHA55419.1]
GT25
  AB9N78_08740 [XHA58734.1]
GT26
  AB9N78_22200 (WecG) [XHA56951.1]
GT28
  AB9N78_03455 (MurG) [XHA57742.1]
GT30
  AB9N78_00515 (WaaA) [XHA57207.1]
GT35
  AB9N78_21340 (GlgP) [XHA56801.1]
  AB9N78_21310 (MalP) [XHA56795.1]
GT51
  AB9N78_03715 (MrcB) [XHA57790.1]
  AB9N78_20340 (MtgA) [XHA56614.1]
  AB9N78_21210 (MrcA) [XHA56775.1]
  AB9N78_17000 (PbpC) [XHA55991.1]
GT56
  AB9N78_22210 [XHA56953.1]
GT73
  AB9N78_00550 [XHA57214.1]
GT83
  AB9N78_21670 (ArnT) [XHA56865.1]
GT84+GH189+GH94
  AB9N78_11845 [XHA55042.1]
GT119
  AB9N78_03450 (FtsW) [XHA57741.1]
  AB9N78_06350 (MrdB) [XHA58290.1]
GT120
  AB9N78_22205 (WzyE) [XHA56952.1]
GT121
  AB9N78_00545 [XHA57213.1]
GT122
  AB9N78_14885 [XHA55594.1]
GTnc
  AB9N78_14980 (WcaC) [XHA55612.1]
PL22
  AB9N78_18585 [XHA56282.1]
CE4+GH153
  AB9N78_19210 (PgaB) [XHA56398.1]
CE8
  AB9N78_06870 [XHA58377.1]
CE9
  AB9N78_06500 (NagA) [XHA58312.1]
  AB9N78_19995 (NagA) [XHA56549.1]
CE11
  AB9N78_03485 (LpxC) [XHA57748.1]
CBM34+GH13
  AB9N78_04445 (MalZ) [XHA57926.1]
CBM48+GH13
  AB9N78_21360 (GlgB) [XHA56805.1]
  AB9N78_21355 (GlgX) [XHA56804.1]
  AB9N78_11150 (GlgX) [XHA59185.1]
  AB9N78_11160 (TreZ) [XHA59187.1]
CBM50
  AB9N78_05690 (LysM) [XHA58165.1]
  AB9N78_18740 (ActS) [XHA56310.1]
  AB9N78_13705 (MepM) [XHA55381.1]
  AB9N78_18135 (NlpD) [XHA56197.1]